Organism: Rattus norvegicus (translated from human by orthology)

Regulation collected from pathway and interaction resources:
Binding partners, no direction known: Xpo1 [HINT, HPRD; PMID 12724356, 19339969]

Target: Nmd3
Identifier: F6PUQ7